RNA biosynthesis > RNA polymerase II-dependent transcription > transcription co-activation > MEDIATOR complex > middle module > component MED31
Solanum lycopersicum, MapMan bin assignment (PLAZA 5.0)

Identifier: 15.3.4.4.2.6
Parent bin: RNA biosynthesis > RNA polymerase II-dependent transcription > transcription co-activation > MEDIATOR complex > middle module

Genes assigned to this bin (1):
- Solyc03g094030.4
